TRNA-queuosine biosynthesis in Paucilactobacillus nenjiangensis

Class: tRNA modification. Proteins placed by automatic annotation (unreviewed entries).

Member: tRNA-guanosine(34) preQ1 transglycosylase (EC 2.4.2.29). Genes: tgt (F0161_08235, A0A5P1X5T4)
  7-aminomethyl-7-carbaguanine + guanosine(34) in tRNA = 7-aminomethyl-7-carbaguanosine(34) in tRNA + guanine [RHEA:24104]
Member: S-adenosylmethionine:tRNA ribosyltransferase-isomerase (EC 2.4.99.17). Genes: queA (F0161_08240, A0A5P1X1P5)
  7-aminomethyl-7-carbaguanosine(34) in tRNA + S-adenosyl-L-methionine = epoxyqueuosine(34) in tRNA + adenine + L-methionine + 2 H(+) [RHEA:32155]
Member: epoxyqueuosine reductase (EC 1.17.99.6). Genes: queH (F0161_10230, A0A5P1X691)
  epoxyqueuosine(34) in tRNA + AH2 = queuosine(34) in tRNA + A + H2O [RHEA:32159]
